# Phenylalanine metabolism - Paraperibacillus marinus
KEGG pathway pmaf00360
Organism: Paraperibacillus marinus (Prokaryotes > Bacteria > Bacilli > Paraperibacillus)
Projected from a reference pathway through KEGG orthologs, so not all of it need apply to this organism.
Only part of this genome's gene assignments is listed here.
Class: Metabolism > Amino acid metabolism

Reactions:
- Phenylacetyl-CoA => 2-(1,2-Epoxy-1,2-dihydrophenyl)acetyl-CoA. Phenylacetyl-CoA + Oxygen + NADPH + H+ <=> 2-(1,2-Epoxy-1,2-dihydrophenyl)acetyl-CoA + H2O + NADP+ (R09838, EC 1.14.13.149). Catalysed by ring-1,2-phenylacetyl-CoA epoxidase subunit PaaA: paaA (V1498_01790); ring-1,2-phenylacetyl-CoA epoxidase subunit PaaB: paaB (V1498_01795); ring-1,2-phenylacetyl-CoA epoxidase subunit PaaC: paaC (V1498_01800); ring-1,2-phenylacetyl-CoA epoxidase subunit PaaD: paaD (V1498_01805).
- Phenylpyruvate <=> L-Phenylalanine. L-Phenylalanine + 2-Oxoglutarate <=> Phenylpyruvate + L-Glutamate (R00694, EC 2.6.1.9). Catalysed by histidinol-phosphate aminotransferase: hisC (V1498_01890), hisC (V1498_07995).
- D-Phenylalanine <=> Phenylpyruvate. D-Phenylalanine + 2-Oxoglutarate <=> Phenylpyruvate + D-Glutamate (R01582, EC 2.6.1.21). Catalysed by D-alanine transaminase: dat (V1498_10550).
